Organism: Sus scrofa

Receptors in cell-cell communication lists:
1. LRRC4C: listed by ConnectomeDB2025; inferred from the human pair; PMID 25411505

Ligand: NTNG1